A KEGG organism pathway
Organism: Heyndrickxia vini (Prokaryotes > Bacteria > Bacilli > Heyndrickxia)
Derived from the reference map by orthology, which does not show that the pathway is active here.
Only part of this genome's gene assignments is listed here.

Genes
- rplA (I5776_00615): large subunit ribosomal protein L1 [K02863]
- rplK (I5776_00610): large subunit ribosomal protein L11 [K02867]
- rplM (I5776_00840): large subunit ribosomal protein L13 [K02871]
- rplN (I5776_00725): large subunit ribosomal protein L14 [K02874]
- rplO (I5776_00770): large subunit ribosomal protein L15 [K02876]
- rplP (I5776_00710): large subunit ribosomal protein L16 [K02878]
- rplQ (I5776_00815): large subunit ribosomal protein L17 [K02879]
- rplR (I5776_00755): large subunit ribosomal protein L18 [K02881]
- rplS (I5776_12835): large subunit ribosomal protein L19 [K02884]
- rplT (I5776_07040): large subunit ribosomal protein L20 [K02887]
- rplU (I5776_07460): large subunit ribosomal protein L21 [K02888]
- rplV (I5776_00700): large subunit ribosomal protein L22 [K02890]
- rplW (I5776_00685): large subunit ribosomal protein L23 [K02892]
- rplX (I5776_00730): large subunit ribosomal protein L24 [K02895]
- rpmA (I5776_07470): large subunit ribosomal protein L27 [K02899]
- rpmC (I5776_00715): large subunit ribosomal protein L29 [K02904]
- rplC (I5776_00675): large subunit ribosomal protein L3 [K02906]
- rpmD (I5776_00765): large subunit ribosomal protein L30 [K02907]
- rpmE (I5776_20050): large subunit ribosomal protein L31 [K02909]
- rpmF (I5776_13275): large subunit ribosomal protein L32 [K02911]
- rpmG (I5776_00595): large subunit ribosomal protein L33 [K02913]
- rpmG (I5776_08180): large subunit ribosomal protein L33 [K02913]
- rpmH (I5776_21315): large subunit ribosomal protein L34 [K02914]
- rpmI (I5776_07035): large subunit ribosomal protein L35 [K02916]
- rpmJ (I5776_00795): large subunit ribosomal protein L36 [K02919]
- rplD (I5776_00680): large subunit ribosomal protein L4 [K02926]
- rplE (I5776_00735): large subunit ribosomal protein L5 [K02931]
- rplF (I5776_00750): large subunit ribosomal protein L6 [K02933]
- rplL (I5776_00625): large subunit ribosomal protein L7/L12 [K02935]
- rplI (I5776_21210): large subunit ribosomal protein L9 [K02939]
- rpsA (I5776_09050): small subunit ribosomal protein S1 [K02945]
- rpsJ (I5776_00670): small subunit ribosomal protein S10 [K02946]
- rpsK (I5776_00805): small subunit ribosomal protein S11 [K02948]
- rpsL (I5776_00650): small subunit ribosomal protein S12 [K02950]
- rpsM (I5776_00800): small subunit ribosomal protein S13 [K02952]
- rpsO (I5776_12480): small subunit ribosomal protein S15 [K02956]
- rpsP (I5776_12860): small subunit ribosomal protein S16 [K02959]
- rpsQ (I5776_00720): small subunit ribosomal protein S17 [K02961]
- rpsR (I5776_21230): small subunit ribosomal protein S18 [K02963]
- rpsS (I5776_00695): small subunit ribosomal protein S19 [K02965]
- rpsB (I5776_12570): small subunit ribosomal protein S2 [K02967]
- I5776_07890: 30S ribosomal protein S20 [K02968]
- rpsU (I5776_07965): small subunit ribosomal protein S21 [K02970]
- rpsC (I5776_00705): small subunit ribosomal protein S3 [K02982]
- rpsD (I5776_06755): small subunit ribosomal protein S4 [K02986]
- rpsE (I5776_00760): small subunit ribosomal protein S5 [K02988]
- rpsG (I5776_00655): small subunit ribosomal protein S7 [K02992]
- rpsH (I5776_00745): small subunit ribosomal protein S8 [K02994]
- rpsI (I5776_00845): small subunit ribosomal protein S9 [K02996]

Name of this pathway: Ribosome - Heyndrickxia vini
KEGG pathway bvj03010
Class: Genetic Information Processing > Translation
